Organism: Polaribacter MED152, genome GCF_000152945.2 (Bacteroidota); 2 of 7 orthologous groups of one pathway present.

- Dut, dUTP pyrophosphatase (dUTPase) (COG0756; EC 3.6.1.23): MED152_RS08690 (WP_015481494.1, 143 aa)
  dUTP + H2O = dUMP + diphosphate + H(+)
- ThyA, Thymidylate synthase (COG0207; EC 2.1.1.45): MED152_RS11795 (WP_015482118.1, 274 aa)
  dUMP + (6R)-5,10-methylene-5,6,7,8-tetrahydrofolate = 7,8-dihydrofolate + dTMP
Not found in this genome: NrdD (COG1328), Dcd (COG0717), Dut2 (COG4508), ThyX (COG1351), Tmk (COG0125)

Pathway or system: Thymidylate biosynthesis.
